CTP biosynthesis via de novo pathway in Flavobacterium pallidum

Class: Pyrimidine metabolism. Proteins placed by automatic annotation (unreviewed entries).

Sub-pathway: UDP from UMP (UMPK route)
Step 1 of 1: UMP kinase (EC 2.7.4.22). Genes: pyrH (HYN49_02235, A0A2S1SEI5)
  UMP + ATP = UDP + ADP [RHEA:24400]

Sub-pathway: CTP from UDP
Step 2 of 2: CTP synthase (glutamine hydrolyzing) (EC 6.3.4.2). Genes: pyrG (HYN49_09510, A0A2S1SI77)
  UTP + L-glutamine + ATP + H2O = CTP + L-glutamate + ADP + phosphate + 2 H(+) [RHEA:26426]
  L-glutamine + H2O = L-glutamate + NH4(+) [RHEA:15889]
  UTP + NH4(+) + ATP = CTP + ADP + phosphate + 2 H(+) [RHEA:16597]
